A KEGG organism pathway
Organism: Marinobacter flavimaris (Prokaryotes > Bacteria > other Gammaproteobacteria > Marinobacter)
Projected from a reference pathway through KEGG orthologs, so not all of it need apply to this organism.
Only part of this genome's gene assignments is listed here.

Genes
mraY (ACGK9W_21485): phospho-N-acetylmuramoyl-pentapeptide-transferase [K01000; EC 2.7.8.13]
alr (ACGK9W_00215): alanine racemase [K01775; EC 5.1.1.1]
alr (ACGK9W_16655): alanine racemase [K01775; EC 5.1.1.1]
murF (ACGK9W_21480): UDP-N-acetylmuramoyl-tripeptide--D-alanyl-D-alanine ligase [K01929; EC 6.3.2.10]
murG (ACGK9W_21500): UDP-N-acetylglucosamine--N-acetylmuramyl-(pentapeptide) pyrophosphoryl-undecaprenol N-acetylglucosamine transferase [K02563; EC 2.4.1.227]

Name of this pathway: Vancomycin resistance - Marinobacter flavimaris
KEGG pathway mfli01502
Class: Human Diseases > Drug resistance: antimicrobial
